Menaquinone biosynthesis in Magnetococcus marinus MC-1

Genome GCF_000014865.1 (Alphaproteobacteria); 3 of 12 orthologous groups present.

- MenH, 2-succinyl-6-hydroxy-2,4-cyclohexadiene-1-carboxylate synthase (COG0596; EC 4.2.99.20): MMC1_RS00160 (WP_011711735.1, 232 aa), MMC1_RS15180 (WP_011714519.1, 282 aa)
- MenE/FadK, O-succinylbenzoic acid-CoA ligase (COG0318; EC 6.2.1.26): MMC1_RS04555 (WP_049757611.1, 686 aa), MMC1_RS05925 (WP_011712827.1, 510 aa)
- FadM, 1,4-dihydroxy-2-naphthoyl-CoA hydrolase (COG0824; EC 3.1.2.28): MMC1_RS02450 (WP_011712167.1, 131 aa)
Not found in this genome: MenF (COG1169), MenD (COG1165), MenC (COG1441), MenB (COG0447), MenA (COG1575), MqnA (COG1427), Add (COG1816), MtnN (COG0775), MqnD (COG2107)
